Exchange and demand reactions in Leucobacter sp.
Subsystem of Leucobacter sp. isolate H4 (Dengtongchu/Genome-metabolic-model), a genome-scale metabolic model of Leucobacter sp.. It holds 17 reactions.

Boundary reactions, extracellular space, both ways: 5-Dehydro-D-gluconate; N-Acetyl-D-glucosamine 1-phosphate; D-Allose; Cellobiose; D-Galactarate; D-Galacturonate; Myo-Inositol; Propanoyl phosphate; L-Rhamnose; Alpha,alpha'-Trehalose 6-phosphate.
Boundary reactions, cytosol, leaves the system: 5-Methylthio-5-deoxy-D-ribulose 1-phosphate; 2-Octaprenyl-6-hydroxyphenol; 4-Hydroxy-benzyl alcohol; 5'-deoxyribose; Aminoacetaldehyde; Heme O C49H56FeN4O5; Lipoate (protein bound).